Organism: Flavobacterium beibuense. Proteins placed by automatic annotation (unreviewed entries).

Member: N-acetylmuramic acid 6-phosphate etherase (EC 4.2.1.126). Genes: murQ (NU09_0796, A0A444WHC8)
  N-acetyl-D-muramate 6-phosphate + H2O = N-acetyl-D-glucosamine 6-phosphate + (R)-lactate [RHEA:26410]

Pathway: N-acetylmuramate degradation (amino-sugar metabolism) in Flavobacterium beibuense.
